A KEGG organism pathway
Organism: Methanohalophilus mahii (Prokaryotes > Archaea > Methanobacteriota > Methanohalophilus)
Genes are placed on KEGG's reference pathway by orthology. The organism may not use every step.

Genes
* Mmah_0550: DNA-(apurinic or apyrimidinic site) lyase [K03660; EC 3.2.2.-, 4.2.99.18]
* endonuclease III (Mmah_0355): DNA-(apurinic or apyrimidinic site) lyase [K10773; EC 3.2.2.-, 4.2.99.18]
* Mmah_1784: DNA-(apurinic or apyrimidinic site) lyase [K10773; EC 3.2.2.-, 4.2.99.18]
* Mmah_0388: monomeric archaeal DNA polymerase sliding clamp [K04802]
* Mmah_1845: flap endonuclease 1 [K04799; EC 3.1.-.-]
* Mmah_0567: DNA ligase I, ATP-dependent Dnl1 [K10747; EC 6.5.1.1, 6.5.1.6, 6.5.1.7]
* Mmah_1470: phage SPO1 DNA polymerase-related protein [K21929; EC 3.2.2.27]
* Mmah_0334: exodeoxyribonuclease III [K01142; EC 3.1.11.2]
* Mmah_0243: Endonuclease IV [K01151; EC 3.1.21.2]
* Mmah_1262: phosphoesterase DHHA1 [K07462; EC 3.1.-.-]
* Mmah_1804: phosphoesterase RecJ domain protein [K07462; EC 3.1.-.-]
* Mmah_1472: exonuclease RecJ [K07462; EC 3.1.-.-]

Name of this pathway: Base excision repair - Methanohalophilus mahii
KEGG pathway mmh03410
Class: Genetic Information Processing > Replication and repair
